Dimethylallyl diphosphate biosynthesis in Luteimonas granuli

Class: Isoprenoid biosynthesis. Proteins placed by automatic annotation (unreviewed entries).

Sub-pathway: dimethylallyl diphosphate from (2E)-4-hydroxy-3-methylbutenyl diphosphate
Step 1 of 1: 4-hydroxy-3-methylbut-2-enyl diphosphate reductase (EC 1.17.7.4). Genes: ispH (FPZ22_02900, A0A518N234)
  isopentenyl diphosphate + 2 oxidized [2Fe-2S]-[ferredoxin] + H2O = (2E)-4-hydroxy-3-methylbut-2-enyl diphosphate + 2 reduced [2Fe-2S]-[ferredoxin] + 2 H(+) [RHEA:24488]
  dimethylallyl diphosphate + 2 oxidized [2Fe-2S]-[ferredoxin] + H2O = (2E)-4-hydroxy-3-methylbut-2-enyl diphosphate + 2 reduced [2Fe-2S]-[ferredoxin] + 2 H(+) [RHEA:24825]
